L-cysteine biosynthesis in Pseudaminobacter soli (ex Li et al. 2025)

Class: Amino-acid biosynthesis. Proteins placed by automatic annotation (unreviewed entries).

Sub-pathway: L-cysteine from L-serine
Step 1 of 2: serine O-acetyltransferase (EC 2.3.1.30). Genes: cysE (C7I85_02830, A0A2P7SNJ2)
  L-serine + acetyl-CoA = O-acetyl-L-serine + CoA [RHEA:24560]
